# De Hauwere syndrome

Organism: Mus musculus
Source: Rat Genome Database disease ontology annotations
Evidence codes: ISO sequence orthology

Genes annotated directly (2):
- Foxc1 (forkhead box C1): ISO from ClinVar PMID:25741868
- Pitx2 (paired-like homeodomain transcription factor 2): ISO from ClinVar PMID:25741868

Identifier: DOID:9000045
Synonyms: Axenfeld-Rieger Anomaly with Partially Absent Eye Muscles, Distinctive Face, Hydrocephaly, and Skeletal Abnormalities; Iris Dysplasia with Ocular Hypertelorism, Psychomotor Retardation, and Sensorineural Deafness
Parent terms: is a sensorineural hearing loss; is a hydrocephalus; is a syndrome; is a Facies; is a Hypertelorism; is a Joint Instability; is a Muscle Hypotonia; is a Eye Abnormalities
